One subsystem of AGORA2 Clostridium sphenoides JCM 1415, a genome-scale metabolic model of Clostridium sphenoides JCM 1415, version 2.01: 31 reactions and 57 genes.

1. 6-phospho-beta-glucosidase, EC 3.2.1.86
   H2O + Salicin 6-phosphate -> 2-(Hydroxymethyl)phenol + D-Glucose 6-phosphate  (cytosol)
   Genes: BMX69_RS16110 or BMX69_RS14470 or BMX69_RS19810 or BMX69_RS15935 or BMX69_RS02595 or BMX69_RS06295 or BMX69_RS14045 or BMX69_RS02280 or BMX69_RS22345 or BMX69_RS13885 or BMX69_RS22170 or BMX69_RS21255 or BMX69_RS07870 or BMX69_RS21190

2. alpha-D-Glucose 6-phosphate ketol-isomerase, EC 5.3.1.9
   D-Glucose 6-phosphate <-> beta-D-glucose 6-phosphate  (cytosol)
   Genes: BMX69_RS20120

3. beta-D-Glucose 6-phosphate ketol-isomerase, EC 5.3.1.9
   beta-D-glucose 6-phosphate <-> D-Fructose 6-phosphate  (cytosol)
   Genes: BMX69_RS20120

4. Phosphofructokinase, EC 2.7.1.11
   ATP + D-Fructose 6-phosphate -> ADP + D-Fructose 1,6-bisphosphate + H+  (cytosol)
   Genes: BMX69_RS01575 or BMX69_RS20680 or BMX69_RS09175

5. Fructose-Bisphosphate Aldolase, EC 4.1.2.13
   D-Fructose 1,6-bisphosphate <-> Dihydroxyacetone phosphate + Glyceraldehyde 3-phosphate  (cytosol)
   Genes: BMX69_RS06035 or BMX69_RS02570 or BMX69_RS22315 or BMX69_RS13300 or BMX69_RS16720

6. Triose-Phosphate Isomerase, EC 5.3.1.1
   Dihydroxyacetone phosphate <-> Glyceraldehyde 3-phosphate  (cytosol)
   Genes: BMX69_RS23835

7. glyceraldehyde-3-phosphate dehydrogenase (NADP+) irreversible
   Glyceraldehyde 3-phosphate + H2O + NADP+ -> 3-Phospho-D-glycerate + 2 H+ + NADPH  (cytosol)
   Genes: BMX69_RS01290

8. Phosphoglycerate Kinase, EC 2.7.2.3
   3-Phospho-D-glycerate + ATP <-> 3-Phospho-D-glyceroyl phosphate + ADP  (cytosol)
   Genes: BMX69_RS23830

9. Acylphosphatase, EC 3.6.1.7
   3-Phospho-D-glyceroyl phosphate + H2O -> 3-Phospho-D-glycerate + H+ + phosphate  (cytosol)
   Genes: BMX69_RS06530 or BMX69_RS18115

10. Phosphoglycerate Mutase, EC 5.4.2.1, 5.4.2.11, 5.4.2.12
   D-Glycerate 2-phosphate <-> 3-Phospho-D-glycerate  (cytosol)
   Genes: BMX69_RS23840 or BMX69_RS14900

11. Glyceraldehyde-3-Phosphate Dehydrogenase, EC 1.2.1.12, 1.2.1.59
   Glyceraldehyde 3-phosphate + NAD+ + phosphate <-> 3-Phospho-D-glyceroyl phosphate + H+ + NADH  (cytosol)
   Genes: BMX69_RS23825

12. Fructose-Bisphosphatase, EC 3.1.3.11
   D-Fructose 1,6-bisphosphate + H2O -> D-Fructose 6-phosphate + phosphate  (cytosol)
   Genes: BMX69_RS23340

13. Glucose-6-Phosphate Isomerase, EC 5.3.1.9
   D-Glucose 6-phosphate <-> D-Fructose 6-phosphate  (cytosol)
   Genes: BMX69_RS20120

14. phosphoglucomutase, EC 5.4.2.2
   beta D-Glucose 1-phosphate <-> beta-D-glucose 6-phosphate  (cytosol)
   Genes: BMX69_RS20160 or BMX69_RS11755

15. Salicin 6 phosphate glucohydrolase, EC 3.2.1.86
   H2O + Salicin 6-phosphate -> 2-(Hydroxymethyl)phenol + beta-D-glucose 6-phosphate  (cytosol)
   Genes: BMX69_RS21190 or BMX69_RS07870 or BMX69_RS21255 or BMX69_RS22170 or BMX69_RS02280 or BMX69_RS22345 or BMX69_RS13885 or BMX69_RS14045 or BMX69_RS06295 or BMX69_RS02595 or BMX69_RS15935 or BMX69_RS19810 or BMX69_RS16110 or BMX69_RS14470

16. Arbutin 6-phosphate glucohydrolase, EC 3.2.1.86
   Arbutin 6-phosphate + H2O -> D-Glucose 6-phosphate + Hydroquinone  (cytosol)
   Genes: BMX69_RS15935 or BMX69_RS02595 or BMX69_RS14470 or BMX69_RS16110 or BMX69_RS19810 or BMX69_RS07870 or BMX69_RS21190 or BMX69_RS02280 or BMX69_RS22345 or BMX69_RS13885 or BMX69_RS21255 or BMX69_RS22170 or BMX69_RS14045 or BMX69_RS06295

17. Arbutin 6-phosphate glucohydrolase, EC 3.2.1.86
   Arbutin 6-phosphate + H2O -> beta-D-glucose 6-phosphate + Hydroquinone  (cytosol)
   Genes: BMX69_RS14045 or BMX69_RS06295 or BMX69_RS21190 or BMX69_RS07870 or BMX69_RS22170 or BMX69_RS21255 or BMX69_RS02280 or BMX69_RS22345 or BMX69_RS13885 or BMX69_RS19810 or BMX69_RS16110 or BMX69_RS14470 or BMX69_RS02595 or BMX69_RS15935

18. alcohol dehydrogenase (ethanol), EC 1.1.1.1, 1.1.1.71
   Ethanol + NAD+ <-> Acetaldehyde + H+ + NADH  (cytosol)
   Genes: BMX69_RS19680 or BMX69_RS06275 or BMX69_RS03875 or BMX69_RS13770 or BMX69_RS18435 or BMX69_RS12025

19. 6-phospho-beta-glucosidase, EC 3.2.1.86
   6-Phospho-beta-D-glucosyl-(1,4)-D-glucose + H2O -> D-Glucose 6-phosphate + D-glucose  (cytosol)
   Genes: BMX69_RS02595 or BMX69_RS15935 or BMX69_RS19810 or BMX69_RS14470 or BMX69_RS16110 or BMX69_RS21190 or BMX69_RS07870 or BMX69_RS21255 or BMX69_RS22170 or BMX69_RS22345 or BMX69_RS13885 or BMX69_RS02280 or BMX69_RS14045 or BMX69_RS06295

20. aldose 1-epimerase (glucose), reversible, EC 5.1.3.3
   beta D-glucose <-> D-glucose  (cytosol)
   Genes: BMX69_RS13550 or BMX69_RS06560

21. Hexokinase (D-Glucose:ATP), EC 2.7.1.1, 2.7.1.2
   ATP + D-glucose -> ADP + D-Glucose 6-phosphate + H+  (cytosol)
   Genes: BMX69_RS20215

22. Enolase, EC 4.2.1.11
   D-Glycerate 2-phosphate <-> H2O + Phosphoenolpyruvate  (cytosol)
   Genes: BMX69_RS10145 or BMX69_RS08735

23. Pyruvate Kinase, EC 2.7.1.40
   ADP + H+ + Phosphoenolpyruvate -> ATP + Pyruvate  (cytosol)
   Genes: BMX69_RS16260

24. L-Lactate Dehydrogenase, EC 1.1.1.27
   L-lactate + NAD+ <-> H+ + NADH + Pyruvate  (cytosol)
   Genes: BMX69_RS02945

25. Pyruvate,phosphate dikinase., EC 2.7.9.1
   ATP + phosphate + Pyruvate -> AMP + H+ + Phosphoenolpyruvate + Diphosphate  (cytosol)
   Genes: BMX69_RS00415

26. phosphoenolpyruvate synthase, EC 2.7.9.2
   ATP + H2O + Pyruvate -> AMP + 2 H+ + Phosphoenolpyruvate + phosphate  (cytosol)
   Genes: BMX69_RS19430

27. fructose-1-phosphate kinase, EC 2.7.1.56
   ATP + D-Fructose 1-phosphate -> ADP + D-Fructose 1,6-bisphosphate + H+  (cytosol)
   Genes: (BMX69_RS06050 or BMX69_RS18045 or BMX69_RS10105) and unknown gene

28. glucose-1-phosphate adenylyltransferase, EC 2.7.7.27
   ATP + D-Glucose 1-phosphate + H+ -> ADP alpha-D-glucoside(2-) + Diphosphate  (cytosol)
   Genes: (BMX69_RS20365 or BMX69_RS20360) and unknown gene

29. ATPD-glucose 6-phosphotransferase, EC 2.7.1.1
   ATP + beta D-glucose -> ADP + beta-D-glucose 6-phosphate + H+  (cytosol)
   Genes: BMX69_RS20215

30. pyruvate dehydrogenase (dihydrolipoamide dehydrogenase), EC 1.8.1.4
   dihydrolipoamide + NAD+ -> H+ + lipoamide + NADH  (cytosol)
   Genes: BMX69_RS04290 or BMX69_RS12220 or BMX69_RS09855

31. Phosphofructokinase, EC 2.7.1.11
   ATP + D-Tagatose 6-phosphate -> ADP + H+ + D-Tagatose 1,6-biphosphate  (cytosol)
   Genes: (unknown gene and (BMX69_RS10105 or BMX69_RS18045 or BMX69_RS06050)) or (BMX69_RS20680 or BMX69_RS01575 or BMX69_RS09175)

Genes: BMX69_RS16110, BMX69_RS14470, BMX69_RS19810, BMX69_RS15935, BMX69_RS02595, BMX69_RS06295, BMX69_RS14045, BMX69_RS02280, BMX69_RS22345, BMX69_RS13885, BMX69_RS22170, BMX69_RS21255, BMX69_RS07870, BMX69_RS21190, BMX69_RS06530, BMX69_RS18115, BMX69_RS19680, BMX69_RS06275, BMX69_RS03875, BMX69_RS13770, BMX69_RS18435, BMX69_RS12025, BMX69_RS01290, BMX69_RS10145, BMX69_RS08735, BMX69_RS06035, BMX69_RS02570, BMX69_RS22315, BMX69_RS13300, BMX69_RS16720, BMX69_RS23340, BMX69_RS06050, BMX69_RS18045, BMX69_RS10105, BMX69_RS20120, BMX69_RS13550, BMX69_RS06560, BMX69_RS23825, BMX69_RS20365, BMX69_RS20360, BMX69_RS20215, BMX69_RS02945, BMX69_RS04290, BMX69_RS12220, BMX69_RS09855, BMX69_RS01575, BMX69_RS20680, BMX69_RS09175, BMX69_RS23830, BMX69_RS23840, BMX69_RS14900, BMX69_RS20160, BMX69_RS11755, BMX69_RS00415, BMX69_RS19430, BMX69_RS16260, BMX69_RS23835

Subsystem: Glycolysis/gluconeogenesis